Sphingolipid metabolism - Fimbriimonas ginsengisoli
KEGG pathway fgi00600
Organism: Fimbriimonas ginsengisoli (Prokaryotes > Bacteria > Armatimonadota > Fimbriimonas)
Genes are placed on KEGG's reference pathway by orthology. The organism may not use every step.
Class: Metabolism > Lipid metabolism

[Reactions]
* Digalactosylceramide => Galactosylceramide. Digalactosylceramide + H2O <=> Galactosylceramide + D-Galactose (R04019, EC 3.2.1.22). Catalysed by alpha-galactosidase: OP10G_0046; alpha-galactosidase: OP10G_0375, OP10G_2050, OP10G_1040.
* Lactosylceramide => Glucosylceramide. Lactosylceramide + H2O <=> Glucosylceramide + D-Galactose (R03355, EC 3.2.1.23). Catalysed by beta-galactosidase: OP10G_1010, OP10G_0307, OP10G_0698, OP10G_3150, OP10G_2357.
* Gangliotriaosylceramide-II3 sulfate => Lactosylceramide sulfate. Gangliotriaosylceramide-II3 sulfate + H2O <=> Lactosylceramide sulfate + N-Acetyl-D-galactosamine (R12963, EC 3.2.1.52). Catalysed by hexosaminidase: OP10G_1321, OP10G_1938, OP10G_4212.
* Globoside => alpha-D-Galactosyl-(1->4)-beta-D-galactosyl-(1->4)-beta-D-glucosyl-(1<->1)-ceramide. alpha-D-Galactosyl-(1->4)-beta-D-galactosyl-(1->4)-beta-D-glucosyl-(1<->1)-ceramide + N-Acetyl-D-galactosamine <=> Globoside + H2O (R04184, EC 3.2.1.52). Catalysed by hexosaminidase: OP10G_1321, OP10G_1938, OP10G_4212.
* alpha-D-Galactosyl-(1->4)-beta-D-galactosyl-(1->4)-beta-D-glucosyl-(1<->1)-ceramide => Lactosylceramide. alpha-D-Galactosyl-(1->4)-beta-D-galactosyl-(1->4)-beta-D-glucosyl-(1<->1)-ceramide + H2O <=> D-Galactose + Lactosylceramide (R03618, EC 3.2.1.22). Catalysed by alpha-galactosidase: OP10G_0046; alpha-galactosidase: OP10G_0375, OP10G_2050, OP10G_1040.
* N-Acetyl-D-galactosaminyl-(N-acetylneuraminyl)-D-galactosyl-D-glucosylceramide => GM3. N-Acetyl-D-galactosaminyl-(N-acetylneuraminyl)-D-galactosyl-D-glucosylceramide + H2O <=> GM3 + N-Acetyl-D-galactosamine (R04586, EC 3.2.1.52). Catalysed by hexosaminidase: OP10G_1321, OP10G_1938, OP10G_4212.
* GA2 => Lactosylceramide. GA2 + H2O <=> Lactosylceramide + N-Acetyl-D-galactosamine (R03492, EC 3.2.1.52). Catalysed by hexosaminidase: OP10G_1321, OP10G_1938, OP10G_4212.
